L-leucine degradation in Boletus reticuloceps

Class: Amino-acid degradation. Proteins placed by automatic annotation (unreviewed entries).

Sub-pathway: (S)-3-hydroxy-3-methylglutaryl-CoA from 3-isovaleryl-CoA
Step 2 of 3: methylcrotonoyl-CoA carboxylase (EC 6.4.1.4). Genes: JVT61DRAFT_12878 (A0A8I2YUH0)
  3-methylbut-2-enoyl-CoA + hydrogencarbonate + ATP = 3-methyl-(2E)-glutaconyl-CoA + ADP + phosphate + H(+) [RHEA:13589]
